Target: CTBP1
Organism: Homo sapiens
Evidence: text mining, prediction, high-throughput screens or automatic expansion of pathway diagrams; not curated as such by hand
Identifier: Q13363
Protein name: C-terminal-binding protein 1

Text-mined or predicted regulation:
- CDKN1A (Cyclin-dependent kinase inhibitor 1) acts on CTBP1 [Sparser; PMID 23762064]
- JUN (Transcription factor Jun) acts on CTBP1 [Sparser; PMID 23762064]
- DLX4 (Homeobox protein DLX-4) induces transcription of CTBP1 [ExTRI; PMID 16326862, 20818429]
- CTBP2 (C-terminal-binding protein 2) induces transcription of CTBP1 [ExTRI; PMID 16258936]
- NRG1 (Pro-neuregulin-1, membrane-bound isoform) induces transcription of CTBP1 [ExTRI; PMID 23365119]
- SFPQ (Splicing factor, proline- and glutamine-rich) induces transcription of CTBP1 [ExTRI; PMID 23644382]
- TFAP2A (Transcription factor AP-2-alpha) induces transcription of CTBP1 [ExTRI; PMID 23343772]
- TP63 (Tumor protein 63) induces transcription of CTBP1 [ExTRI, ReMap, DoRothEA confidence D; PMID 23343772]
- Transcription factors without a cited paper, each regulates transcription of CTBP1: BCL11A, BCL6, FOXP2, KDM5B, KLF1, NR2F1, PAX5, SETDB1, THAP1, ZFX, ZNF197, ZNF207, ZNF766, ZNF83 [ReMap, DoRothEA confidence D]; CEBPA, CTCF, ETS1, FOXA1, FOXP1, MITF, SPI1, TFAP2C, VDR [PAZAR, DoRothEA confidence D]; CTCFL [HOCOMOCO, JASPAR, ReMap, DoRothEA confidence C]; EGR1 [PAZAR, ReMap, DoRothEA confidence B]; TCF3 [ARACNe-GTEx, ReMap, DoRothEA confidence C]
- Phosphorylation at Thr144 by MAPK9 [Sparser; PMID 21224849]
- Phosphorylation at Ser158 by CDKN1A [Sparser; PMID 23762064]
- Phosphorylation at Ser411 by CDK4 [PhosphoNetworks]
- Phosphorylation at Ser422 by MAPK9 [Sparser; PMID 21224849]; JUN [Sparser; PMID 23762064]